MapMan bin: Protein homeostasis > ubiquitin-proteasome system > 26S proteasome > regulation > regulatory protein (PTRE1)
Species: Allium sativum
Database: MapMan bin assignment (PLAZA 5.0)
Identifier: 19.2.5.3.1
Parent bin: Protein homeostasis > ubiquitin-proteasome system > 26S proteasome > regulation

Genes assigned to this bin (3):
- Asa4G05445
- Asa3G00475
- Asa4G04781
